Fatty acid biosynthesis in Pseudooceanicola spongiae

Class: Lipid metabolism. Proteins placed by automatic annotation (unreviewed entries).

Member: enoyl-[acyl-carrier-protein] reductase (NADH) (EC 1.3.1.9). Genes: fabI (F3W81_02965, A0A7L9WIY9), F3W81_12030 (A0A7L9WMN8), fabI (F3W81_15620, A0A7L9WW05)
  a 2,3-saturated acyl-[ACP] + NAD(+) = a (2E)-enoyl-[ACP] + NADH + H(+) [RHEA:10240]
Member: beta-ketoacyl-[acyl-carrier-protein] synthase III (EC 2.3.1.180). Genes: fabH (F3W81_05445, A0A7L9WIU3)
  malonyl-[ACP] + acetyl-CoA + H(+) = 3-oxobutanoyl-[ACP] + CO2 + CoA [RHEA:12080]
Member: 3-hydroxyacyl-[acyl-carrier-protein] dehydratase (EC 4.2.1.59). Genes: fabA (F3W81_12040, A0A7L9WM84)
  a (3R)-hydroxyacyl-[ACP] = a (2E)-enoyl-[ACP] + H2O [RHEA:13097]
Member: 3-oxoacyl-[acyl-carrier-protein] reductase (EC 1.1.1.100). Genes: fabG (F3W81_02445, A0A7L9WK71)
  a (3R)-hydroxyacyl-[ACP] + NADP(+) = a 3-oxoacyl-[ACP] + NADPH + H(+) [RHEA:17397]
Member: beta-ketoacyl-[acyl-carrier-protein] synthase I (EC 2.3.1.41); beta-ketoacyl-[acyl-carrier-protein] synthase II (EC 2.3.1.179). Genes: fabF (F3W81_02455, A0A7L9WJP8)
  a fatty acyl-[ACP] + malonyl-[ACP] + H(+) = a 3-oxoacyl-[ACP] + holo-[ACP] + CO2 [RHEA:22836]
  (9Z)-hexadecenoyl-[ACP] + malonyl-[ACP] + H(+) = 3-oxo-(11Z)-octadecenoyl-[ACP] + holo-[ACP] + CO2 [RHEA:55040]
Other members. Genes: acpP (F3W81_02450, A0A7L9WJ83), accB (F3W81_09400, A0A7L9WMQ0)
